One subsystem of EMBL GEMs Hydrobacter penzbergensis DSM 25353, a genome-scale metabolic model of Hydrobacter penzbergensis DSM 25353: 4 reactions and 6 genes.
The model file names no subsystems; reactions are grouped by the subsystem or pathway that their identifiers have in BiGG, VMH, KEGG or MetaCyc, so a group may be only a fragment of its pathway.

- Dihydroxyacetone phosphate -> Methylglyoxal + Phosphate in the cytosol. Methylglyoxal synthase (EC 4.2.3.3), encoded by WP_092723484.1 or WP_092725759.1 (can also be spontaneous).
- H+ + Methylglyoxal + NADPH -> Acetol + NADP+ in the cytosol. Aldose reductase (methylglyoxal) (EC 1.1.1.-), encoded by WP_092725958.1.
- Reduced glutathione + Methylglyoxal -> (R)-S-Lactoylglutathione in the cytosol. Lactoylglutathione lyase (EC 4.4.1.5), encoded by WP_092724293.1.
- H2O + (R)-S-Lactoylglutathione -> Reduced glutathione + H+ + D-Lactate in the cytosol. Hydroxyacylglutathione hydrolase (EC 3.1.2.6), encoded by WP_092721506.1 or WP_092721520.1.

Subsystem: Methylglyoxal Metabolism